# Methane metabolism - Anoxybacillus sp. PDR2
KEGG pathway and00680
Organism: Anoxybacillus sp. PDR2 (Prokaryotes > Bacteria > Bacilli > Anoxybacillus)
Genes are placed on KEGG's reference pathway by orthology. The organism may not use every step.
Class: Metabolism > Energy metabolism

Methane is metabolized principally by methanotrophs and methanogens in the global carbon cycle. Methanotrophs consume methane as the only source of carbon, while methanogens produce methane as a metabolic byproduct. Methylotrophs, which are microorganisms that can obtain energy for growth by oxidizing one-carbon compounds, such as methanol and methane, are situated between methanotrophs and methanogens. Methanogens can obtain energy for growth by converting a limited number of substrates to methane under anaerobic conditions. Three types of methanogenic pathways are known: CO2 to methane, methanol to methane, and acetate to methane. Methanogens use 2-mercaptoethanesulfonate (CoM; coenzyme M) as the terminal methyl carrier in methanogenesis and have four enzymes for CoM biosynthesis. Coenzyme B-Coenzyme M heterodisulfide reductase (Hdr), requiring for the final reaction steps of methanogenic pathway, is divided into two types: cytoplasmic HdrABC in most methanogens and membrane-bound HdrED in Methanosarcina species. In methanotrophs and methyltrophs methane is oxidized to form formaldehyde, which is at the diverging point for further oxidation to CO2 for energy source and assimilation for biosynthesis. There are three pathways that convert formaldehyde to C2 or C3 compounds: serine pathway, ribulose monophosphate pathway, and xylulose monophosphate pathway. The first two pathways are found in prokaryotes and the third is found in yeast. As a special case of methylotrophs, various amines can be used as carbon sources in trimethylamine metabolism.

Formaldehyde assimilation, ribulose monophosphate pathway (module M00345, complete in this genome)
(1) D-Ribulose 5-phosphate + Formaldehyde <=> D-arabino-Hex-3-ulose 6-phosphate (R05338, EC 4.1.2.43). Catalysed by 3-hexulose-6-phosphate synthase: GRQ40_09545.
(2) D-arabino-Hex-3-ulose 6-phosphate <=> D-Fructose 6-phosphate (R05339, EC 5.3.1.27). Catalysed by 6-phospho-3-hexuloisomerase: hxlB (GRQ40_09540).
(3) D-Fructose 6-phosphate => D-Fructose 1,6-bisphosphate. ATP + D-Fructose 6-phosphate <=> ADP + D-Fructose 1,6-bisphosphate (R00756, EC 2.7.1.11). Catalysed by 6-phosphofructokinase 1: pfkA (GRQ40_14535).
(4) D-Fructose 1,6-bisphosphate <=> D-Glyceraldehyde 3-phosphate. D-Fructose 1,6-bisphosphate <=> Glycerone phosphate + D-Glyceraldehyde 3-phosphate (R01068, EC 4.1.2.13). Catalysed by fructose-bisphosphate aldolase, class II: GRQ40_11090, GRQ40_17735.

Serine biosynthesis, glycerate-3P => serine (module M00020, partly present)
(1) 3-Phospho-D-glycerate => 3-Phosphonooxypyruvate. 3-Phospho-D-glycerate + NAD+ <=> 3-Phosphonooxypyruvate + NADH + H+ (R01513, EC 1.1.1.95). Catalysed by D-3-phosphoglycerate dehydrogenase / 2-oxoglutarate reductase: GRQ40_12040.
(2) 3-Phosphonooxypyruvate => O-Phospho-L-serine. O-Phospho-L-serine + 2-Oxoglutarate <=> 3-Phosphonooxypyruvate + L-Glutamate (R04173, EC 2.6.1.52). Catalysed by phosphoserine aminotransferase: serC (GRQ40_03695).
(3) O-Phospho-L-serine => L-Serine. Reaction R00582. No gene is listed for this step.

Further reactions
Glycine => L-Serine. 5,10-Methylenetetrahydrofolate + Glycine + H2O <=> Tetrahydrofolate + L-Serine (R00945, EC 2.1.2.1). Catalysed by glycine hydroxymethyltransferase: GRQ40_17625.
2-Phospho-D-glycerate <=> Phosphoenolpyruvate. 2-Phospho-D-glycerate <=> Phosphoenolpyruvate + H2O (R00658, EC 4.2.1.11). Catalysed by enolase 1/2/3: GRQ40_16155.
Oxaloacetate => (S)-Malate. (S)-Malate + NAD+ <=> Oxaloacetate + NADH + H+ (R00342, EC 1.1.1.37). Catalysed by malate dehydrogenase: mdh (GRQ40_14500).
Acetate <=> Acetyl phosphate. ATP + Acetate <=> ADP + Acetyl phosphate (R00315, EC 2.7.2.1). Catalysed by acetate kinase: GRQ40_14650.
Acetyl phosphate <=> Acetyl-CoA. Acetyl-CoA + Orthophosphate <=> CoA + Acetyl phosphate (R00230, EC 2.3.1.8). Catalysed by phosphate acetyltransferase: pta (GRQ40_17885).
Acetate <=> Acetyl-CoA. ATP + Acetate + CoA <=> AMP + Diphosphate + Acetyl-CoA (R00235, EC 6.2.1.1). Catalysed by acetyl-CoA synthetase: GRQ40_14640, GRQ40_14690, acsA (GRQ40_14745).
(2R)-3-Sulfolactate => 3-Sulfopyruvate. (2R)-3-Sulfolactate + NAD+ <=> 3-Sulfopyruvate + NADH + H+ (R07136, EC 1.1.1.37). Catalysed by malate dehydrogenase: mdh.
D-Fructose 1,6-bisphosphate => D-Fructose 6-phosphate. D-Fructose 1,6-bisphosphate + H2O <=> D-Fructose 6-phosphate + Orthophosphate (R00762, EC 3.1.3.11). Catalysed by fructose-1,6-bisphosphatase II: glpX (GRQ40_17720).
L-Serine => 5,10-Methylenetetrahydromethanopterin. L-Serine + 5,6,7,8-Tetrahydromethanopterin <=> 5,10-Methylenetetrahydromethanopterin + Glycine + H2O (R09099, EC 2.1.2.1). Catalysed by glycine hydroxymethyltransferase: GRQ40_17625.
2-Phospho-D-glycerate <=> 3-Phospho-D-glycerate (R01518, EC 5.4.2.11, 5.4.2.12). Catalysed by 2,3-bisphosphoglycerate-dependent phosphoglycerate mutase: GRQ40_12400; 2,3-bisphosphoglycerate-independent phosphoglycerate mutase: GRQ40_16160.
S-(Hydroxymethyl)glutathione => S-Formylglutathione. S-(Hydroxymethyl)glutathione + NAD+ <=> S-Formylglutathione + NADH + H+ (R06983, EC 1.1.1.284). Catalysed by S-(hydroxymethyl)glutathione dehydrogenase / alcohol dehydrogenase: GRQ40_05445.

Modules complete in this genome
Formaldehyde assimilation, ribulose monophosphate pathway (M00345)
